One subsystem of AGORA2 Pelomonas saccharophila DSM 654, a genome-scale metabolic model of Pelomonas saccharophila DSM 654, version 2.01: 9 reactions and 10 genes.
Reactions are grouped by the subsystem they have in other AGORA2 strains.

reaction | equation | compartment | EC | gene rule | PMID
Ferrochelatase, Cytosol | Fe2+ + Protoporphyrin → 2 H+ + Protoheme | cytoplasm | - | Pelomonas_saccharophila_DSM_654__.RAST.CDS.4340 | -
Heme O synthase | Farnesyl diphosphate + H2O + Protoheme → Heme O + Diphosphate | cytoplasm | 2.5.1.- | Pelomonas_saccharophila_DSM_654__.RAST.CDS.2030 or Pelomonas_saccharophila_DSM_654__.RAST.CDS.3186 | -
glutamate-1-semialdehyde aminotransferase | L-Glutamate 1-semialdehyde ⇌ 5-Amino-4-oxopentanoate | cytoplasm | 5.4.3.8 | Pelomonas_saccharophila_DSM_654__.RAST.CDS.1994 or Pelomonas_saccharophila_DSM_654__.RAST.CDS.2851 | -
Porphobilinogen Synthase | 2 5-Amino-4-oxopentanoate → 2 H2O + H+ + Porphobilinogen | cytoplasm | 4.2.1.24 | Pelomonas_saccharophila_DSM_654__.RAST.CDS.4961 | -
Hydroxymethylbilane Synthase | H2O + 4 Porphobilinogen → Hydroxymethylbilane + 4 Ammonium | cytoplasm | 2.5.1.61, 4.3.1.8 | Pelomonas_saccharophila_DSM_654__.RAST.CDS.3425 | -
Uroporphyrinogen-Iii Synthase | Hydroxymethylbilane → H2O + Uroporphyrinogen III | cytoplasm | 4.2.1.75 | Pelomonas_saccharophila_DSM_654__.RAST.CDS.3424 | -
Uroporphyrinogen Decarboxylase (Uroporphyrinogen Iii) | 4 H+ + Uroporphyrinogen III → 4 CO2 + Coproporphyrinogen III | cytoplasm | 4.1.1.37 | Pelomonas_saccharophila_DSM_654__.RAST.CDS.2726 | -
Coproporphyrinogen Oxidase (O2 Required) | Coproporphyrinogen III + 2 H+ + O2 → 2 CO2 + 2 H2O + Protoporphyrinogen IX | cytoplasm | 1.3.3.3 | Pelomonas_saccharophila_DSM_654__.RAST.CDS.4100 | -
uroporphyrinogen decarboxylase (uroporphyrinogen I) | UroporphyrinogenI + 4 H+ → 4 CO2 + Coproporphyrinogen I | cytoplasm | 4.1.1.37 | Pelomonas_saccharophila_DSM_654__.RAST.CDS.2726 | -

Genes: Pelomonas_saccharophila_DSM_654__.RAST.CDS.4100, Pelomonas_saccharophila_DSM_654__.RAST.CDS.4340, Pelomonas_saccharophila_DSM_654__.RAST.CDS.1994, Pelomonas_saccharophila_DSM_654__.RAST.CDS.2851, Pelomonas_saccharophila_DSM_654__.RAST.CDS.2030, Pelomonas_saccharophila_DSM_654__.RAST.CDS.3186, Pelomonas_saccharophila_DSM_654__.RAST.CDS.3425, Pelomonas_saccharophila_DSM_654__.RAST.CDS.4961, Pelomonas_saccharophila_DSM_654__.RAST.CDS.3424, Pelomonas_saccharophila_DSM_654__.RAST.CDS.2726

Subsystem: Heme synthesis